7-cyano-7-deazaguanine biosynthesis in Chryseobacterium salivictor

Class: Purine metabolism. Proteins placed by automatic annotation (unreviewed entries).

Member: 6-carboxytetrahydropterin synthase (EC 4.1.2.50). Genes: NBC122_01739 (A0A4V1AL52)
  7,8-dihydroneopterin 3'-triphosphate + H2O = 6-carboxy-5,6,7,8-tetrahydropterin + triphosphate + acetaldehyde + 2 H(+) [RHEA:27966]
Member: 7-carboxy-7-deazaguanine synthase (EC 4.3.99.3). Genes: queE (NBC122_00759, A0A4V1AKV6)
  6-carboxy-5,6,7,8-tetrahydropterin + H(+) = 7-carboxy-7-carbaguanine + NH4(+) [RHEA:27974]
